Pathway: Nitrogen metabolism - Mycobacterium florentinum
KEGG pathway mfj00910
Organism: Mycobacterium florentinum (Prokaryotes > Bacteria > Actinomycetota > Mycobacterium)
Genes are placed on KEGG's reference pathway by orthology. The organism may not use every step.
Class: Metabolism > Energy metabolism

## Dissimilatory nitrate reduction, nitrate => ammonia (module M00530, complete in this genome)
1) Nitrate => Nitrite. Nitrite + Acceptor + H2O <=> Nitrate + Reduced acceptor (R00798, EC 1.7.99.-). Catalysed by nitrate reductase / nitrite oxidoreductase, alpha subunit: narG (MFLOJ_48490); nitrate reductase / nitrite oxidoreductase, beta subunit: narH (MFLOJ_48480); nitrate reductase gamma subunit: narI (MFLOJ_48460). Alternatively: Nitrate + Hydroquinone <=> Nitrite + Quinone + H2O (R09497, EC 1.7.5.1). Catalysed by nitrate reductase / nitrite oxidoreductase, alpha subunit: narG; nitrate reductase / nitrite oxidoreductase, beta subunit: narH; nitrate reductase gamma subunit: narI.
2) Nitrite => Ammonia. Ammonia + 3 NAD+ + 2 H2O <=> Nitrite + 3 NADH + 3 H+ (R00787, EC 1.7.1.15). Catalysed by nitrite reductase (NADH) large subunit: nirB (MFLOJ_30480); nitrite reductase (NADH) small subunit: nirD (MFLOJ_30470).

## Further reactions
* Nitric oxide => Nitrous oxide. 2 Nitric oxide + 2 Ferrocytochrome c + 2 H+ <=> Nitrous oxide + 2 Ferricytochrome c + H2O (R00294, EC 1.7.2.5). Catalysed by nitric oxide reductase subunit B: MFLOJ_19800.
* Ammonia => L-Glutamine. ATP + L-Glutamate + Ammonia <=> ADP + Orthophosphate + L-Glutamine (R00253, EC 6.3.1.2). Catalysed by glutamine synthetase: glnA2 (MFLOJ_00860), glnA1_1 (MFLOJ_00950), glnA3 (MFLOJ_05700), glnN (MFLOJ_08220), glnA1_2 (MFLOJ_19010).
* L-Glutamate <=> Ammonia. L-Glutamate + NAD+ + H2O <=> 2-Oxoglutarate + Ammonia + NADH + H+ (R00243, EC 1.4.1.2). Catalysed by glutamate dehydrogenase: gdh (MFLOJ_52050).
* L-Glutamate <=> Ammonia. L-Glutamate + NADP+ + H2O <=> 2-Oxoglutarate + Ammonia + NADPH + H+ (R00248, EC 1.4.1.13). Catalysed by glutamate synthase (NADPH) large chain: gltB (MFLOJ_35960); glutamate synthase (NADPH) small chain: gltD (MFLOJ_35970).
* L-Glutamine => L-Glutamate. 2 L-Glutamate + NADP+ <=> L-Glutamine + 2-Oxoglutarate + NADPH + H+ (R00114, EC 1.4.1.13). Catalysed by glutamate synthase (NADPH) large chain: gltB; glutamate synthase (NADPH) small chain: gltD.
* CO2 => HCO3-. HCO3- + H+ <=> CO2 + H2O (R10092, EC 4.2.1.1). Catalysed by carbonic anhydrase: MFLOJ_22200, mtcA2 (MFLOJ_40390), MFLOJ_49600, MFLOJ_53310.
* HCO3- + Cyanate => Carbamate. Cyanate + H+ + HCO3- <=> CO2 + Carbamate (R03546, EC 4.2.1.104). Catalysed by cyanate lyase: cynS (MFLOJ_26390).
* 2-Nitropropane => Nitrite. Ethylnitronate + Oxygen + Reduced FMN <=> Acetaldehyde + Nitrite + FMN + H2O (R00025, EC 1.13.12.16). Catalysed by nitronate monooxygenase: MFLOJ_05240, MFLOJ_07510, MFLOJ_13200, MFLOJ_15130, MFLOJ_21830, MFLOJ_45330, MFLOJ_58170.
* Nitrile => Ammonia. Nitrile + 2 H2O <=> Carboxylate + Ammonia (R00540, EC 3.5.5.1). Catalysed by nitrilase: MFLOJ_31340.

## Other genes on the map
* narK3_1 (MFLOJ_30420): MFS transporter, NNP family, nitrate/nitrite transporter [K02575]
* narK3_2 (MFLOJ_30430): MFS transporter, NNP family, nitrate/nitrite transporter [K02575]
* narK1 (MFLOJ_54090): MFS transporter, NNP family, nitrate/nitrite transporter [K02575]

## Modules complete in this genome
* Dissimilatory nitrate reduction, nitrate => ammonia (M00530)
